One subsystem of EMBL GEMs Rickettsia prowazekii str Madrid E, a genome-scale metabolic model of Rickettsia prowazekii str Madrid E: 26 reactions and 7 genes.
The model file names no subsystems; reactions are grouped by the subsystem or pathway that their identifiers have in BiGG, VMH, KEGG or MetaCyc, so a group may be only a fragment of its pathway.

1. Acetaldehyde reversible transport
   Acetaldehyde [extracellular space] ⇌ Acetaldehyde [cytosol]
   Genes: none (spontaneous)

2. N-acetylneuraminate proton symport
   N-Acetylneuraminate [extracellular space] + H+ [extracellular space] → N-Acetylneuraminate [cytosol] + H+ [cytosol]
   Genes: NP_221200.1

3. D arabinose reversible transport
   D Arabinose [extracellular space] ⇌ D Arabinose [cytosol]

4. L arganine reversible transport via proton symport
   L-Arginine [extracellular space] + H+ [extracellular space] → L-Arginine [cytosol] + H+ [cytosol]
   Genes: NP_220691.1

5. Aspartate transport via proton symport (2 H)
   L-Aspartate [extracellular space] + 2 H+ [extracellular space] → L-Aspartate [cytosol] + 2 H+ [cytosol]
   Genes: NP_220566.1

6. Butyrate transport via proton symport, reversible
   Butyrate (n-C4:0) [extracellular space] + H+ [extracellular space] ⇌ Butyrate (n-C4:0) [cytosol] + H+ [cytosol]

7. Benzoate transport (diffusion)
   Benzoate [extracellular space] ⇌ Benzoate [cytosol]
   Genes: none (spontaneous)

8. CO2 transporter via diffusion
   CO2 [extracellular space] ⇌ CO2 [cytosol]
   Genes: none (spontaneous)

9. Ethanolamine transport via diffusion  extracellular
   Ethanolamine [extracellular space] ⇌ Ethanolamine [cytosol]

10. Fumarate transport via proton symport (2 H)
   Fumarate [extracellular space] + 2 H+ [extracellular space] → Fumarate [cytosol] + 2 H+ [cytosol]
   Genes: NP_220566.1

11. Guanine transport
   Guanine [extracellular space] ⇌ Guanine [cytosol]

12. H2O transport via diffusion
   H2O [extracellular space] ⇌ H2O [cytosol]
   Genes: none (spontaneous)

13. H2St
   Hydrogen sulfide [extracellular space] ⇌ Hydrogen sulfide [cytosol]
   Genes: none (spontaneous)

14. Hypoxanthine transport
   Hypoxanthine [extracellular space] ⇌ Hypoxanthine [cytosol]

15. Potassium reversible transport  via proton symport
   H+ [extracellular space] + Potassium [extracellular space] → H+ [cytosol] + Potassium [cytosol]
   Genes: NP_221160.1

16. Malate transport via proton symport (2 H)
   2 H+ [extracellular space] + L-Malate [extracellular space] → 2 H+ [cytosol] + L-Malate [cytosol]
   Genes: NP_220566.1

17. L methionine reversible transport via proton symport
   H+ [extracellular space] + L-Methionine [extracellular space] ⇌ H+ [cytosol] + L-Methionine [cytosol]

18. Sodium proton antiporter  HNA is 11
   Sodium [cytosol] + H+ [extracellular space] → H+ [cytosol] + Sodium [extracellular space]
   Genes: NP_220667.1

19. Ammonia reversible transport
   Ammonium [extracellular space] ⇌ Ammonium [cytosol]
   Genes: none (spontaneous)

20. NMN permease
   NMN [extracellular space] → NMN [cytosol]

21. O2 transport  diffusion
   O2 [extracellular space] ⇌ O2 [cytosol]
   Genes: none (spontaneous)

22. L proline reversible transport via proton symport
   H+ [extracellular space] + L-Proline [extracellular space] ⇌ H+ [cytosol] + L-Proline [cytosol]
   Genes: NP_220943.1 or NP_221200.1

23. Spermidine transport out via proton antiport
   Spermidine [cytosol] + H+ [extracellular space] → H+ [cytosol] + Spermidine [extracellular space]
   Genes: NP_221058.1

24. Succinate transport via proton symport (2 H)
   2 H+ [extracellular space] + Succinate [extracellular space] → 2 H+ [cytosol] + Succinate [cytosol]
   Genes: NP_220566.1

25. Succinate transport via proton symport
   H+ [extracellular space] + Succinate [extracellular space] ⇌ H+ [cytosol] + Succinate [cytosol]
   Genes: NP_220566.1

26. Thiamine transport in via proton symport
   H+ [extracellular space] + Thiamin [extracellular space] → H+ [cytosol] + Thiamin [cytosol]

Genes: NP_221200.1, NP_220691.1, NP_220566.1, NP_221160.1, NP_220667.1, NP_220943.1, NP_221058.1

Subsystem: Transport, extracellular